Organism: Haloarcula amylolytica JCM 13557. Proteins placed by automatic annotation (unreviewed entries).

Sub-pathway: UMP from uracil
Step 1 of 1: uracil phosphoribosyltransferase (EC 2.4.2.9). Genes: upp (C442_01702, M0KYX5)
  UMP + diphosphate = 5-phospho-alpha-D-ribose 1-diphosphate + uracil [RHEA:13017]

Pathway: UMP biosynthesis via salvage pathway (pyrimidine metabolism) in Haloarcula amylolytica JCM 13557.
